Methylglyoxal degradation in Aspergillus avenaceus

Class: Secondary metabolite metabolism. Proteins placed by automatic annotation (unreviewed entries).

Sub-pathway: (R)-lactate from methylglyoxal
Step 1 of 2: lactoylglutathione lyase (EC 4.4.1.5). Genes: BDV25DRAFT_165343 (A0A5N6TG66)
  (R)-S-lactoylglutathione = methylglyoxal + glutathione [RHEA:19069]
Step 2 of 2: hydroxyacylglutathione hydrolase (EC 3.1.2.6). Genes: BDV25DRAFT_133748 (A0A5N6THC0)
  an S-(2-hydroxyacyl)glutathione + H2O = a 2-hydroxy carboxylate + glutathione + H(+) [RHEA:21864]
